Gut microbiome atlas model msp_0876: genome-scale metabolic model of unclassified Oscillospiraceae (metagenomic species pangenome msp_0876)
An automatically built model of a metagenomic species pangenome from the Human Gut Microbiome Atlas. It has no gene rules.

The model has 1226 reactions, 1242 metabolites and 0 genes. Metabolites by compartment: cytosol 1112, boundary 129, extracellularC 1.
The model file names no subsystems; reactions are grouped by the subsystem or pathway that their identifiers have in BiGG, VMH, KEGG or MetaCyc, so a group may be only a fragment of its pathway.

Subsystems (reactions, genes):
- Reactions with no subsystem: 353, 0
- Transport: 140, 0
- Exchange and demand reactions: 120, 0
- Purine metabolism: 55, 0
- Pyrimidine metabolism: 46, 0
- Glycine, serine and threonine metabolism: 21, 0
- Arginine and proline metabolism: 20, 0
- Cysteine and methionine metabolism: 19, 0
- Aminoacyl-tRNA biosynthesis: 18, 0
- Alanine, aspartate and glutamate metabolism: 16, 0
- Terpenoid backbone biosynthesis: 16, 0
- Nicotinate and nicotinamide metabolism: 15, 0
- Phenylalanine, tyrosine and tryptophan biosynthesis: 15, 0
- Glutathione metabolism: 13, 0
- One carbon pool by folate: 13, 0
- Glycolysis / Gluconeogenesis: 12, 0
- Lysine biosynthesis: 11, 0
- Starch and sucrose metabolism: 10, 0
- Porphyrin and chlorophyll metabolism: 10, 0
- Pyruvate metabolism: 10, 0
- Amino sugar and nucleotide sugar metabolism: 10, 0
- Fatty acid biosynthesis: 10, 0
- Drug metabolism - other enzymes: 10, 0
- Pantothenate and CoA biosynthesis: 9, 0
- Thiamine metabolism: 9, 0
- Glycerophospholipid metabolism: 9, 0
- Citrate cycle (TCA cycle): 8, 0
- Galactose metabolism: 8, 0
- Glycerolipid metabolism: 8, 0
- Glyoxylate and dicarboxylate metabolism: 7, 0
- Cyanoamino acid metabolism: 7, 0
- Ubiquinone and other terpenoid-quinone biosynthesis: 7, 0
- Pentose phosphate pathway: 7, 0
- Butanoate metabolism: 7, 0
- Peptidoglycan biosynthesis: 7, 0
- Riboflavin metabolism: 6, 0
- Streptomycin biosynthesis: 6, 0
- Fructose and mannose metabolism: 6, 0
- Benzoate degradation: 5, 0
- Vitamin B6 metabolism: 5, 0
- Fatty Acid Degradation: 5, 0
- Lysine degradation: 5, 0
- Histidine metabolism: 5, 0
- Aminobenzoate degradation: 5, 0
- Selenocompound metabolism: 5, 0
- Sulfur metabolism: 4, 0
- Propanoate metabolism: 4, 0
- Folate biosynthesis: 4, 0
- Valine, leucine and isoleucine degradation: 4, 0
- Ascorbate and aldarate metabolism: 4, 0
- Primary bile acid biosynthesis: 4, 0
- Methane metabolism: 3, 0
- Nitrogen metabolism: 3, 0
- D-Glutamine and D-glutamate metabolism: 3, 0
- Phenylalanine metabolism: 3, 0
- Biotin metabolism: 3, 0
- Valine, leucine and isoleucine biosynthesis: 3, 0
- Ether lipid metabolism: 3, 0
- alpha-Linolenic acid metabolism: 3, 0
- Nitrotoluene degradation: 3, 0
- Taurine and hypotaurine metabolism: 2, 0
- D-Alanine metabolism: 2, 0
- Synthesis and degradation of ketone bodies: 2, 0
- beta-Alanine metabolism: 2, 0
- Carbon fixation in photosynthetic organisms: 2, 0
- Inositol phosphate metabolism: 2, 0
- Pentose and glucuronate interconversions: 2, 0
- Lipopolysaccharide biosynthesis: 2, 0
- enterobacterial common antigen biosynthesis: 2, 0
- Atrazine degradation: 2, 0
- Butirosin and neomycin biosynthesis: 2, 0
- Lipoic acid metabolism: 2, 0
- (aminomethyl)phosphonate degradation: 1, 0
- pyruvate fermentation to acetate and lactate I: 1, 0
- superoxide radicals degradation: 1, 0
- Carbon fixation pathways in prokaryotes: 1, 0
- sorbitol biosynthesis II: 1, 0
- choline-O-sulfate degradation: 1, 0
- Fatty acid elongation: 1, 0
- succinoglycan biosynthesis: 1, 0
- 4-hydroxyphenylacetate degradation: 1, 0
- Tyrosine metabolism: 1, 0
- sedoheptulose bisphosphate bypass: 1, 0
- L-lysine biosynthesis I: 1, 0
- C5-Branched dibasic acid metabolism: 1, 0
- Polyketide sugar unit biosynthesis: 1, 0
- glycocholate metabolism (bacteria): 1, 0
- Tryptophan metabolism: 1, 0
- superpathway of seleno-compound metabolism: 1, 0
- Caprolactam degradation: 1, 0
- Steroid hormone biosynthesis: 1, 0
- D-Arginine and D-ornithine metabolism: 1, 0
- Phenylpropanoid biosynthesis: 1, 0
- Chlorocyclohexane and chlorobenzene degradation: 1, 0
- Biosynthesis of ansamycins: 1, 0
- Biosynthesis of vancomycin group antibiotics: 1, 0
- glycine betaine biosynthesis IV (from glycine): 1, 0
- long-chain fatty acid activation: 1, 0
- N-Glycan biosynthesis: 1, 0
- Sphingolipid metabolism: 1, 0
- Penicillin and cephalosporin biosynthesis: 1, 0
- UREA CYCLE: 1, 0
- vancomycin resistance I: 1, 0
- Biosynthesis of unsaturated fatty acids: 1, 0
- Tropane, piperidine and pyridine alkaloid biosynthesis: 1, 0
- Styrene degradation: 1, 0
- superpathway of cytosolic glycolysis (plants), pyruvate dehydrogenase and TCA cycle: 1, 0
- superpathway of branched chain amino acid biosynthesis: 1, 0
- superpathway of phospholipid biosynthesis I (bacteria): 1, 0
- Retinol metabolism: 1, 0
- sulfide oxidation III (persulfide dioxygenase): 1, 0
- Limonene and pinene degradation: 1, 0
- ATP biosynthesis: 1, 0
- L-leucine degradation I: 1, 0

Biomass reaction Biomass_Bacteria: 54.613 H2O + 59.98 ATP + 0.001787 NAD + 4.5e-05 NADH + 0.000335 NADPH + 0.000112 NADP + 0.000168 CoA + 0.01128 NH3 + 0.000223 FAD + 0.000223 Pyridoxal phosphate + 0.000223 S-Adenosyl-L-methionine + 0.000279 Acetyl-CoA + 0.2557 L-Glutamate + 0.000223 Heme + 0.003008 Mn2+ + 0.5953 Glycine + 0.003008 Zn2+ + 0.4991 L-Alanine + 0.2091 GTP + 0.3334 L-Lysine + 0.2342 L-Aspartate + 0.000223 GSH + 0.00376 Sulfate + 0.2874 L-Arginine + 0.1298 CTP + 0.2557 L-Glutamine + 0.2097 L-Serine + 0.000223 TPP + 0.003008 Cu2+ + 0.1493 L-Methionine + 0.1401 UTP + 0.004512 Ca2+ + 0.05523 L-Tryptophan + 0.18 L-Phenylalanine + 0.134 L-Tyrosine + 3.1e-05 Malonyl-CoA + 9.8e-05 Succinyl-CoA + 0.08899 L-Cysteine + 0.000223 Tetrahydrofolate + 0.004512 Cl- + 0.4378 L-Leucine + 0.02481 dATP + 0.03327 Putrescine + 0.0921 L-Histidine + 0.000223 5-10-Methylenetetrahydrofolate + 0.2148 L-Proline + 0.2342 L-Asparagine + 0.003008 Co2+ + 0.4119 L-Valine + 0.2465 L-Threonine + 0.000223 10-Formyltetrahydrofolate + 0.000223 Chorismate + 0.000223 Riboflavin + 0.02561 dGTP + 0.007519 Mg + 0.006744 Spermidine + 0.2823 L-Isoleucine + 0.000223 5-Methyltetrahydrofolate + 0.02561 dCTP + 0.02481 TTP + 0.000223 Siroheme + 5.5e-05 Bactoprenyl diphosphate + 0.006767 Fe2+ + 0.006767 fe3 + 0.001345 two linked disacharide tripeptide murein units (uncrosslinked, middle of chain) + 0.000605 two disacharide linked murein units, tripeptide crosslinked tetrapeptide (A2pm->D-ala) (middle of chain) + 0.005381 two linked disacharide tetrapeptide murein units (uncrosslinked, middle of chain) + 0.005448 two disacharide linked murein units, tetrapeptide corsslinked tetrapeptide (A2pm->D-ala) (middle of chain) + 0.000673 three disacharide linked murein units (tetrapeptide crosslinked tetrapeptide (A2pm->D-ala) & tetrapeptide corsslinked tetrapeptide (A2pm->D-ala)) (middle of chain) => 59.81 ADP + 58.8062 Phosphate + 0.7498 PPi + 59.81 H+ + Biomass